# Glycine, serine and threonine metabolism - Chryseobacterium capnotolerans
KEGG pathway ccao00260
Organism: Chryseobacterium capnotolerans (Prokaryotes > Bacteria > Bacteroidota > Chryseobacterium)
Genes are placed on KEGG's reference pathway by orthology. The organism may not use every step.
Class: Metabolism > Amino acid metabolism

Serine is derived from 3-phospho-D-glycerate, an intermediate of glycolysis, and glycine is derived from serine. Threonine is an essential amino acid, which animals cannot synthesize. In bacteria and plants, threonine is derived from aspartate.

## Cysteine biosynthesis, homocysteine + serine => cysteine (module M00338, complete in this genome)
(1) L-Serine + L-Homocysteine => L-Cystathionine. L-Serine + L-Homocysteine <=> L-Cystathionine + H2O (R01290, EC 4.2.1.22). Catalysed by cystathionine beta-synthase: H5J24_04270, H5J24_08950.
(2) L-Cystathionine <=> L-Cysteine. L-Cystathionine + H2O <=> L-Cysteine + Ammonia + 2-Oxobutanoate (R01001, EC 4.4.1.1). Catalysed by cystathionine gamma-lyase: H5J24_03980.

## Threonine biosynthesis, aspartate => homoserine => threonine (module M00018, partly present)
(1) L-Aspartate => 4-Phospho-L-aspartate. ATP + L-Aspartate <=> ADP + 4-Phospho-L-aspartate (R00480, EC 2.7.2.4). Catalysed by aspartate kinase: H5J24_04430; bifunctional aspartokinase / homoserine dehydrogenase 1: thrA (H5J24_02155), H5J24_19810.
(2) 4-Phospho-L-aspartate => L-Aspartate 4-semialdehyde. L-Aspartate 4-semialdehyde + Orthophosphate + NADP+ <=> 4-Phospho-L-aspartate + NADPH + H+ (R02291, EC 1.2.1.11). Catalysed by aspartate-semialdehyde dehydrogenase: H5J24_21120.
(3) L-Aspartate 4-semialdehyde <=> L-Homoserine. L-Homoserine + NAD+ <=> L-Aspartate 4-semialdehyde + NADH + H+ (R01773, EC 1.1.1.3). Catalysed by bifunctional aspartokinase / homoserine dehydrogenase 1: thrA, H5J24_19810. Alternatively: L-Homoserine + NADP+ <=> L-Aspartate 4-semialdehyde + NADPH + H+ (R01775, EC 1.1.1.3). Catalysed by bifunctional aspartokinase / homoserine dehydrogenase 1: thrA, H5J24_19810.
(4) L-Homoserine => O-Phospho-L-homoserine. ATP + L-Homoserine <=> ADP + O-Phospho-L-homoserine (R01771, EC 2.7.1.39). Catalysed by homoserine kinase: H5J24_02150.
(5) O-Phospho-L-homoserine => L-Threonine. Reaction R01466. No gene is listed for this step.

## Further reactions
  L-Serine => Pyruvate. L-Serine <=> Pyruvate + Ammonia (R00220, EC 4.3.1.17). Catalysed by L-serine dehydratase: H5J24_14890.
  3-Phospho-D-glycerate <=> 3-Phosphonooxypyruvate. 3-Phospho-D-glycerate + NAD+ <=> 3-Phosphonooxypyruvate + NADH + H+ (R01513, EC 1.1.1.95). Catalysed by D-3-phosphoglycerate dehydrogenase / 2-oxoglutarate reductase: H5J24_03710, H5J24_11465, H5J24_24265.
  Dihydrolipoylprotein => Lipoylprotein. Dihydrolipoylprotein + NAD+ <=> Lipoylprotein + NADH + H+ (R03815, EC 1.8.1.4). Catalysed by dihydrolipoyl dehydrogenase: lpdA (H5J24_05810), lpdA (H5J24_08000), lpdA (H5J24_13330).
  L-Threonine <=> Glycine. L-Threonine <=> Glycine + Acetaldehyde (R00751, EC 4.1.2.48). Catalysed by threonine aldolase: H5J24_09070.
  Glycine <=> L-2-Amino-3-oxobutanoic acid. Acetyl-CoA + Glycine <=> CoA + L-2-Amino-3-oxobutanoic acid (R00371, EC 2.3.1.29). Catalysed by glycine C-acetyltransferase: H5J24_08945, H5J24_11595, kbl (H5J24_14055).
  Glycine <=> L-Allothreonine. L-Allothreonine <=> Glycine + Acetaldehyde (R06171, EC 4.1.2.48). Catalysed by threonine aldolase: H5J24_09070.
  L-Serine => L-Cysteine. L-Serine + Hydrogen sulfide <=> L-Cysteine + H2O (R00891, EC 4.2.1.22). Catalysed by cystathionine beta-synthase: H5J24_04270, H5J24_08950.
  L-Serine => Phosphatidylserine. CDP-diacylglycerol + L-Serine <=> CMP + Phosphatidylserine (R01800, EC 2.7.8.8). Catalysed by CDP-diacylglycerol---serine O-phosphatidyltransferase: H5J24_02760.
  L-Serine => L-Tryptophan. L-Serine + Indoleglycerol phosphate <=> L-Tryptophan + D-Glyceraldehyde 3-phosphate + H2O (R02722, EC 4.2.1.20). Catalysed by tryptophan synthase alpha chain: H5J24_13895; tryptophan synthase beta chain: trpB (H5J24_13890).
  2-Phospho-D-glycerate <=> 3-Phospho-D-glycerate (R01518, EC 5.4.2.11, 5.4.2.12). Catalysed by 2,3-bisphosphoglycerate-dependent phosphoglycerate mutase: H5J24_09860; 2,3-bisphosphoglycerate-independent phosphoglycerate mutase: H5J24_11215.

## Other genes on the map
  gcvH (H5J24_19110): glycine cleavage system protein GcvH [K02437]

## Modules complete in this genome
  Cysteine biosynthesis, homocysteine + serine => cysteine (M00338)
